Protoporphyrin-IX biosynthesis in Actinacidiphila alni

Class: Porphyrin-containing compound metabolism. Proteins placed by automatic annotation (unreviewed entries).

Sub-pathway: 5-aminolevulinate from L-glutamyl-tRNA(Glu)
Step 1 of 2: glutamyl-tRNA reductase (EC 1.2.1.70). Genes: hemA (SAMN05216251_10517, A0A1I2D0C9)
  (S)-4-amino-5-oxopentanoate + tRNA(Glu) + NADP(+) = L-glutamyl-tRNA(Glu) + NADPH + H(+) [RHEA:12344]
Step 2 of 2: glutamate-1-semialdehyde 2,1-aminomutase (EC 5.4.3.8). Genes: hemL (SAMN05216251_10556, A0A1I2D321)
  (S)-4-amino-5-oxopentanoate = 5-aminolevulinate [RHEA:14265]

Sub-pathway: coproporphyrinogen-III from 5-aminolevulinate
Step 1 of 4: porphobilinogen synthase (EC 4.2.1.24). Genes: SAMN05216251_10521 (A0A1I2D0K7)
  2 5-aminolevulinate = porphobilinogen + 2 H2O + H(+) [RHEA:24064]
Step 4 of 4: uroporphyrinogen decarboxylase (EC 4.1.1.37). Genes: hemE (SAMN05216251_10649, A0A1I2E7C2)
  uroporphyrinogen III + 4 H(+) = coproporphyrinogen III + 4 CO2 [RHEA:19865]
